Organism: Photorhabdus khanii NC19. Proteins placed by automatic annotation (unreviewed entries).

Sub-pathway: D-ribose 5-phosphate from beta-D-ribopyranose
Step 1 of 2: D-ribose pyranase (EC 5.4.99.62). Genes: rbsD (PTE_01858, W3V746)
  beta-D-ribopyranose = beta-D-ribofuranose [RHEA:25432]
Step 2 of 2: ribokinase (EC 2.7.1.15). Genes: rbsK (PTE_01854, W3V7D7)
  D-ribose + ATP = D-ribose 5-phosphate + ADP + H(+) [RHEA:13697]

Pathway: D-ribose degradation (carbohydrate metabolism) in Photorhabdus khanii NC19.
